# Protein export - Solimonas sp. K1W22B-7
KEGG pathway sok03060
Organism: Solimonas sp. K1W22B-7 (Prokaryotes > Bacteria > other Gammaproteobacteria > Solimonas)
Projected from a reference pathway through KEGG orthologs, so not all of it need apply to this organism.
Only part of this genome's gene assignments is listed here.
Class: Genetic Information Processing > Folding, sorting and degradation

The protein export is the active transport of proteins from the cytoplasm to the exterior of the cell, or to the periplasmic compartment in Gram-negative bacteria. The sec dependent pathway is the general protein export system that transports newly synthesized proteins into or across the cell membrane. The translocation channel is formed from a conserved trimeric membrane protein complex, called the Sec61/SecY complex. The twin-arginine translocation (Tat) pathway is another protein transport system that transports folded proteins in bacteria, archaea, and chloroplasts. Many Tat systems comprise three functionally different membrane proteins, TatA, TatB, and TatC, but TatA and TatE seem to have overlapping functions, with TatA having by far the more important role.

Genes:
* secA (D0B54_05105): preprotein translocase subunit SecA [K03070; EC 7.4.2.8]
* secB (D0B54_01375): preprotein translocase subunit SecB [K03071]
* secD (D0B54_15095): preprotein translocase subunit SecD [K03072]
* secE (D0B54_20060): preprotein translocase subunit SecE [K03073]
* secF (D0B54_15090): preprotein translocase subunit SecF [K03074]
* secG (D0B54_11095): preprotein translocase subunit SecG [K03075]
* secY (D0B54_19895): preprotein translocase subunit SecY [K03076]
* lepB (D0B54_16750): signal peptidase I [K03100; EC 3.4.21.89]
* ftsY (D0B54_20755): fused signal recognition particle receptor [K03110]
* tatA (D0B54_00480): sec-independent protein translocase protein TatA [K03116]
* tatA (D0B54_21475): sec-independent protein translocase protein TatA [K03116]
* tatB (D0B54_00475): sec-independent protein translocase protein TatB [K03117]
* tatC (D0B54_00470): sec-independent protein translocase protein TatC [K03118]
* yajC (D0B54_15100): preprotein translocase subunit YajC [K03210]
* yidC (D0B54_24020): YidC/Oxa1 family membrane protein insertase [K03217]
